Riboflavin biosynthesis in Roseinatronobacter bogoriensis subsp. barguzinensis

Class: Cofactor biosynthesis. Proteins placed by automatic annotation (unreviewed entries).

Sub-pathway: 2-hydroxy-3-oxobutyl phosphate from D-ribulose 5-phosphate
Step 1 of 1: 3,4-dihydroxy-2-butanone-4-phosphate synthase (EC 4.1.99.12). Genes: ribB (BG454_03995, A0A2K8K6L6)
  D-ribulose 5-phosphate = (2S)-2-hydroxy-3-oxobutyl phosphate + formate + H(+) [RHEA:18457]

Sub-pathway: 5-amino-6-(D-ribitylamino)uracil from GTP
Step 1 of 4: GTP cyclohydrolase II (EC 3.5.4.25). Genes: ribA (BG454_16215, A0A2K8KJD6)
  GTP + 4 H2O = 2,5-diamino-6-hydroxy-4-(5-phosphoribosylamino)-pyrimidine + formate + 2 phosphate + 3 H(+) [RHEA:23704]
Step 2 of 4: diaminohydroxyphosphoribosylaminopyrimidine deaminase (EC 3.5.4.26); 5-amino-6-(5-phosphoribosylamino)uracil reductase (EC 1.1.1.193). Genes: ribD (BG454_09670, A0A2K8KGX9)
  2,5-diamino-6-hydroxy-4-(5-phosphoribosylamino)-pyrimidine + H2O + H(+) = 5-amino-6-(5-phospho-D-ribosylamino)uracil + NH4(+) [RHEA:21868]
  5-amino-6-(5-phospho-D-ribitylamino)uracil + NADP(+) = 5-amino-6-(5-phospho-D-ribosylamino)uracil + NADPH + H(+) [RHEA:17845]

Sub-pathway: riboflavin from 2-hydroxy-3-oxobutyl phosphate and 5-amino-6-(D-ribitylamino)uracil
Step 1 of 2: 6,7-dimethyl-8-ribityllumazine synthase (EC 2.5.1.78). Genes: ribH (BG454_04000, A0A2K8KBK5)
  (2S)-2-hydroxy-3-oxobutyl phosphate + 5-amino-6-(D-ribitylamino)uracil = 6,7-dimethyl-8-(1-D-ribityl)lumazine + phosphate + 2 H2O + H(+) [RHEA:26152]
